A KEGG organism pathway
Organism: Rathayibacter sp. VKM Ac-2759 (Prokaryotes > Bacteria > Actinomycetota > Rathayibacter)
Derived from the reference map by orthology, which does not show that the pathway is active here.
Only part of this genome's gene assignments is listed here.

Reactions
Malonyl-[acp] methyl ester => 3-Ketoglutaryl-[acp] methyl ester. Malonyl-[acp] methyl ester + Malonyl-[acyl-carrier protein] <=> 3-Ketoglutaryl-[acp] methyl ester + CO2 + Acyl-carrier protein (R10115, EC 2.3.1.179). Catalysed by 3-oxoacyl-[acyl-carrier-protein] synthase II: fabF (GSU68_10370).
Glutaryl-[acp] methyl ester => 3-Ketopimeloyl-[acp] methyl ester. Glutaryl-[acp] methyl ester + Malonyl-[acyl-carrier protein] <=> 3-Ketopimeloyl-[acp] methyl ester + CO2 + Acyl-carrier protein (R10119, EC 2.3.1.179). Catalysed by 3-oxoacyl-[acyl-carrier-protein] synthase II: fabF.
Biotin => Biotinyl-5'-AMP. ATP + Biotin <=> Diphosphate + Biotinyl-5'-AMP (R01074, EC 6.3.4.15). Catalysed by BirA family transcriptional regulator, biotin operon repressor / biotin---[acetyl-CoA-carboxylase] ligase: GSU68_12270.
Biotinyl-5'-AMP => Holo-[carboxylase]. Biotinyl-5'-AMP + Apo-[carboxylase] <=> AMP + Holo-[carboxylase] (R05145, EC 6.3.4.15). Catalysed by BirA family transcriptional regulator, biotin operon repressor / biotin---[acetyl-CoA-carboxylase] ligase: GSU68_12270.

Name of this pathway: Biotin metabolism - Rathayibacter sp. VKM Ac-2759
KEGG pathway rath00780
Class: Metabolism > Metabolism of cofactors and vitamins
